One subsystem of AGORA2 Enorma massiliensis ERR1022365, a genome-scale metabolic model of Enorma massiliensis ERR1022365, version 2.01: 9 reactions and 14 genes.

- 2 ATP + L-glutamine + Water + Bicarbonate -> 2 ADP + Carbamoyl phosphate + L-glutamate + 2 proton + hydrogenphosphate in the cytosol. Carbamoyl-Phosphate Synthase (Glutamine-Hydrolysing) (EC 6.3.5.5), encoded by ERR1022365.contigs.RAST.CDS.1242 and ERR1022365.contigs.RAST.CDS.1240.
- L-aspartate + Carbamoyl phosphate -> N-Carbamoyl-L-aspartate + proton + hydrogenphosphate in the cytosol. aspartate carbamoyltransferase (EC 2.1.3.2), encoded by ERR1022365.contigs.RAST.CDS.1888.
- (S)-dihydroorotate + Water <-> N-Carbamoyl-L-aspartate + proton in the cytosol. Dihydroorotase (EC 3.5.2.3), encoded by ERR1022365.contigs.RAST.CDS.1889.
- ATP + L-glutamine + Water + UTP -> ADP + CTP + L-glutamate + 2 proton + hydrogenphosphate in the cytosol. CTP Synthase (Glutamine) (EC 6.3.4.2), encoded by ERR1022365.contigs.RAST.CDS.726.
- (S)-dihydroorotate + Ubiquinone-8 -> Orotate + Ubiquinol-8 in the cytosol. dihydoorotic acid dehydrogenase (quinone8) (EC 1.3.5.2), encoded by ERR1022365.contigs.RAST.CDS.1890 and ERR1022365.contigs.RAST.CDS.1891.
- Orotate + 5-Phospho-alpha-D-ribose 1-diphosphate -> Orotidine 5-phosphate + Diphosphate in the cytosol. Orotidine-5-phosphate pyrophosphate phosphoribosyltransferase (EC 2.4.2.10), encoded by ERR1022365.contigs.RAST.CDS.1621.
- proton + Orotidine 5-phosphate -> Carbon dioxide + UMP in the cytosol. Orotidine-5-Phosphate Decarboxylase (EC 4.1.1.23), encoded by ERR1022365.contigs.RAST.CDS.1892.
- (S)-dihydroorotate + Menaquinone 8 -> Menaquinol 8 + Orotate in the cytosol. dihydroorotic acid (menaquinone-8) (EC 1.3.5.2), encoded by ERR1022365.contigs.RAST.CDS.1890 and ERR1022365.contigs.RAST.CDS.1891.
- alpha-D-Ribose 5-phosphate + uracil <-> Water + Pseudouridine 5-phosphate in the cytosol. yUMP synthetase (EC 4.2.1.70), encoded by (ERR1022365.contigs.RAST.CDS.1881 and ERR1022365.contigs.RAST.CDS.648) or (ERR1022365.contigs.RAST.CDS.1956 and unknown gene and (ERR1022365.contigs.RAST.CDS.454 or ERR1022365.contigs.RAST.CDS.337) and unknown genes.

Subsystem: Pyrimidine synthesis